Organism: Agrobacterium albertimagni AOL15. Proteins placed by automatic annotation (unreviewed entries).

Other members. Genes: QWE_05928 (K2QHI7)

Pathway: purine nucleoside salvage (purine metabolism) in Agrobacterium albertimagni AOL15.
